Gut microbiome atlas model msp_0590: Amino sugar and nucleotide sugar metabolism
Organism: unclassified Parabacteroides (metagenomic species pangenome msp_0590)
18 reactions.
The model file names no subsystems; reactions are grouped by the subsystem or pathway that their identifiers have in BiGG, VMH, KEGG or MetaCyc, so a group may be only a fragment of its pathway.

1. Hexosaminidase (rxn00016), EC 3.2.1.52
   H2O + Chitobiose => 2 N-Acetyl-D-glucosamine  (cytosol)

2. N-Acyl-D-glucosamine 2-epimerase (rxn00897), EC 5.1.3.8
   N-Acetyl-D-glucosamine <=> N-Acetyl-D-mannosamine  (cytosol)

3. N-Acetylneuraminate pyruvate-lyase (rxn01322), EC 4.1.3.3
   Neu5Ac <=> Pyruvate + N-Acetyl-D-mannosamine  (cytosol)

4. Protein-N(pai)-phosphohistidine:sugar N(pai)-phosphotransferase (rxn06883), EC 2.7.1.69
   H+ + N-Acetyl-D-glucosamine + Protein N-pros-phosphohistidine => N-Acetyl-D-glucosamine 6-phosphate + Protein histidine  (cytosol)

5. N-Acetyl-D-glucosamine-6-phosphate amidohydrolase (rxn01484), EC 3.5.1.25
   H2O + N-Acetyl-D-glucosamine 6-phosphate => Acetate + D-Glucosamine phosphate  (cytosol)

6. D-Glucosamine-6-phosphate ketol-isomerase(deaminating) (rxn00552), EC 3.5.99.6
   H2O + D-Glucosamine phosphate <=> NH3 + D-fructose-6-phosphate  (cytosol)

7. D-Glucosamine 1-phosphate 1,6-phosphomutase (rxn01485), EC 5.4.2.10, 5.4.2.2
   D-Glucosamine1-phosphate <=> D-Glucosamine phosphate  (cytosol)

8. ATP:D-glucosamine phosphotransferase (rxn01439), EC 2.7.1.1, 2.7.1.8
   ATP + GLUM => ADP + D-Glucosamine phosphate  (cytosol)

9. Acetyl-CoA:D-glucosamine-1-phosphate N-acetyltransferase (rxn03638), EC 2.3.1.157, 2.3.1.4
   Acetyl-CoA + D-Glucosamine1-phosphate => CoA + H+ + N-Acetyl-D-glucosamine1-phosphate  (cytosol)

10. UTP:N-acetyl-alpha-D-glucosamine-1-phosphate uridylyltransferase (rxn00293), EC 2.7.7.23
   UTP + N-Acetyl-D-glucosamine1-phosphate <=> PPi + UDP-N-acetylglucosamine  (cytosol)

11. UDP-N-acetyl-D-glucosamine 2-epimerase (rxn00297), EC 5.1.3.14
   UDP-N-acetylglucosamine <=> UDP-N-acetyl-D-mannosamine  (cytosol)

12. rxn01953, EC 3.1.4.-, 5.1.3.14
   H2O + UDP-N-acetyl-D-mannosamine => UDP + N-Acetyl-D-mannosamine  (cytosol)

13. UDP-N-acetyl-D-mannosamine:NAD+ 1-oxidoreductase (rxn02377), EC 1.1.1.-
   H2O + 2 NAD + UDP-N-acetyl-D-mannosamine => 2 NADH + 3 H+ + UDP-N-acetyl-D-mannosaminouronate  (cytosol)

14. Phosphoenolpyruvate:UDP-N-acetyl-D-glucosamine (rxn00461), EC 2.5.1.7
   UDP-N-acetylglucosamine + Phosphoenolpyruvate <=> Phosphate + H+ + UDP-N-acetylglucosamine enolpyruvate  (cytosol)

15. UDP-N-acetylmuramate:NADP+ oxidoreductase (rxn02284), EC 1.1.1.158
   NADH + H+ + UDP-N-acetylglucosamine enolpyruvate => NAD + UDP-MurNAc  (cytosol)

16. UDP-N-acetylmuramate:NADP+ oxidoreductase (rxn02285), EC 1.1.1.158
   NADPH + H+ + UDP-N-acetylglucosamine enolpyruvate => NADP + UDP-MurNAc  (cytosol)

17. rxn07476, EC 2.7.8.-
   Undecaprenylphosphate + UDP-L-Ara4FN <=> UDP + Undecaprenyl phosphate alpha-L-Ara4FN  (cytosol)

18. N-acetylmuramate 6-phosphate hydrolase (rxn08044), EC 4.2.1.126
   H2O + MurNAc 6-phosphate => D-Lactate + N-Acetyl-D-glucosamine 6-phosphate  (cytosol)